Organism: Petunia axillaris
Source: MapMan bin assignment (PLAZA 5.0)

Genes assigned to this bin (6):
Peaxi162Scf00000g08420, Peaxi162Scf00521g00816, Peaxi162Scf00660g00083, Peaxi162Scf00678g00014, Peaxi162Scf00964g00001, Peaxi162Scf01086g00141

MapMan bin: Protein biosynthesis > translation initiation > Pre-Initiation Complex (PIC) module > eIF1 PIC assembly factor activity > assembly factor (eIF1)
Identifier: 17.4.1.1.1
Parent bin: Protein biosynthesis > translation initiation > Pre-Initiation Complex (PIC) module > eIF1 PIC assembly factor activity
